Canavanine biosynthesis

Organism: Oryza officinalis
Source: Plant Reactome R-OOF-1119444; GO: amino acid biosynthetic process (GO:0008652)

Inferred computationally, by protein orthology, from the curated rice pathway; names of forms and residue numbers follow that pathway's proteins.

Parent pathway: Amino acid biosynthesis

Steps in order:

Reaction 1: L-canaline+carbamoyl-phosphate->O-ureidohomoserine+phosphate
Equation: L-canaline + CAP → O-ureidohomoserine + Pi
Compartment: cytosol
Catalyst: Ornithine carbamoyltransferase, ornithine carbamoyltransferase activity (EC 2.1.3.3)
Where:
  CAP = carbamoyl phosphate(2-)
  Ornithine carbamoyltransferase = any of Homologues of aspartate carbamoyltransferase (LOC_OS08G15030.1), OfLcomp2333_c0_seq1
  Homologues of aspartate carbamoyltransferase (LOC_OS08G15030.1) = any of OfLcomp10090_c0_seq17, OfLcomp125777_c0_seq1
Next: step 2

Reaction 2: O-ureidohomoserine+L-aspartate+ATP->canavaninosuccinate+AMP+diphosphate
Equation: O-ureidohomoserine + L-Asp + ATP → canavaninosuccinate + AMP + PPi
Compartment: cytosol
Catalyst: OfLcomp14879_c0_seq1, argininosuccinate synthase activity (EC 6.3.4.5)
Where:
  L-Asp = L-aspartate(1-)
Next: step 3

Reaction 3: canavaninosuccinate->canavanine+fumarate
Equation: canavaninosuccinate → canavanine + FUMA
Compartment: cytosol
Catalyst: OfLcomp8699_c0_seq1, argininosuccinate lyase activity (EC 4.3.2.1)
Where:
  canavanine = L-canavanine
  FUMA = fumarate(2-)

Genes (5): OfLcomp10090_c0_seq17, OfLcomp125777_c0_seq1, OfLcomp14879_c0_seq1, OfLcomp2333_c0_seq1, OfLcomp8699_c0_seq1